A KEGG organism pathway
Organism: Rhodospirillum rubrum ATCC 11170 (Prokaryotes > Bacteria > Alphaproteobacteria > Rhodospirillum)
Derived from the reference map by orthology, which does not show that the pathway is active here.

## Genes
  Rru_A2103: L-carnitine dehydratase/bile acid-inducible protein F [K01796; EC 5.1.99.4]
  Rru_A1312: AMP-dependent synthetase and ligase [K01897; EC 6.2.1.3]
  Rru_A2191: AMP-dependent synthetase and ligase [K01897; EC 6.2.1.3]
  Rru_A3509: AMP-dependent synthetase and ligase [K01897; EC 6.2.1.3]
  Rru_A0289: NUDIX hydrolase [K03426; EC 3.6.1.22]
  Rru_A1548: Malonyl-CoA decarboxylase [K01578; EC 4.1.1.9]
  Rru_A0356: isocitrate dehydrogenase (NADP) [K00031; EC 1.1.1.42]
  Rru_A1940: hydroxymethylglutaryl-CoA lyase [K01640; EC 4.1.3.4]
  Rru_A1356: Catalase [K03781; EC 1.11.1.6]
  Rru_A2489: Catalase [K03781; EC 1.11.1.6]
  Rru_A1782: Copper/Zinc superoxide dismutase [K04565; EC 1.15.1.1]
  Rru_A1760: Superoxide dismutase [K04564; EC 1.15.1.1]

This pathway is Peroxisome - Rhodospirillum rubrum ATCC 11170.
KEGG pathway rru04146
Class: Cellular Processes > Transport and catabolism
